L-histidine biosynthesis in Flavobacterium nackdongense

Class: Amino-acid biosynthesis. Proteins placed by automatic annotation (unreviewed entries).

Sub-pathway: L-histidine from 5-phospho-alpha-D-ribose 1-diphosphate
Step 1 of 9: ATP phosphoribosyltransferase (EC 2.4.2.17). Genes: hisG (E1750_02240, A0A4P6Y5Z9)
  1-(5-phospho-beta-D-ribosyl)-ATP + diphosphate = 5-phospho-alpha-D-ribose 1-diphosphate + ATP [RHEA:18473]
Step 3 of 9: phosphoribosyl-AMP cyclohydrolase (EC 3.5.4.19); phosphoribosyl-ATP diphosphatase (EC 3.6.1.31). Genes: hisI (E1750_02195, A0A4P6YBG4)
  1-(5-phospho-beta-D-ribosyl)-5'-AMP + H2O = 1-(5-phospho-beta-D-ribosyl)-5-[(5-phospho-beta-D-ribosylamino)methylideneamino]imidazole-4-carboxamide [RHEA:20049]
  1-(5-phospho-beta-D-ribosyl)-ATP + H2O = 1-(5-phospho-beta-D-ribosyl)-5'-AMP + diphosphate + H(+) [RHEA:22828]
Step 4 of 9: 1-(5-phosphoribosyl)-5-[(5-phosphoribosylamino)methylideneamino]imidazole-4-carboxamide isomerase (EC 5.3.1.16). Genes: hisA (E1750_02205, A0A4V1AGD5)
  1-(5-phospho-beta-D-ribosyl)-5-[(5-phospho-beta-D-ribosylamino)methylideneamino]imidazole-4-carboxamide = 5-[(5-phospho-1-deoxy-D-ribulos-1-ylimino)methylamino]-1-(5-phospho-beta-D-ribosyl)imidazole-4-carboxamide [RHEA:15469]
Step 5 of 9: imidazole glycerol-phosphate synthase (EC 4.3.2.10). Genes: hisF (E1750_02200, A0A4P6Y5Z7)
  5-[(5-phospho-1-deoxy-D-ribulos-1-ylimino)methylamino]-1-(5-phospho-beta-D-ribosyl)imidazole-4-carboxamide + L-glutamine = D-erythro-1-(imidazol-4-yl)glycerol 3-phosphate + 5-amino-1-(5-phospho-beta-D-ribosyl)imidazole-4-carboxamide + L-glutamate + H(+) [RHEA:24793]
Step 5 of 9: imidazole glycerol-phosphate synthase (EC 4.3.2.10); glutaminase (EC 3.5.1.2). Genes: hisH (E1750_02210, A0A4P6YBL3)
  5-[(5-phospho-1-deoxy-D-ribulos-1-ylimino)methylamino]-1-(5-phospho-beta-D-ribosyl)imidazole-4-carboxamide + L-glutamine = D-erythro-1-(imidazol-4-yl)glycerol 3-phosphate + 5-amino-1-(5-phospho-beta-D-ribosyl)imidazole-4-carboxamide + L-glutamate + H(+) [RHEA:24793]
  L-glutamine + H2O = L-glutamate + NH4(+) [RHEA:15889]
Step 6 of 9: imidazoleglycerol-phosphate dehydratase (EC 4.2.1.19); histidinol-phosphatase (EC 3.1.3.15). Genes: hisB (E1750_02215, A0A4P6YAA9)
  D-erythro-1-(imidazol-4-yl)glycerol 3-phosphate = 3-(imidazol-4-yl)-2-oxopropyl phosphate + H2O [RHEA:11040]
  L-histidinol phosphate + H2O = L-histidinol + phosphate [RHEA:14465]
Step 7 of 9: histidinol-phosphate transaminase (EC 2.6.1.9). Genes: hisC (E1750_02225, A0A4P6Y5Y9)
  L-histidinol phosphate + 2-oxoglutarate = 3-(imidazol-4-yl)-2-oxopropyl phosphate + L-glutamate [RHEA:23744]
Step 9 of 9: histidinol dehydrogenase (EC 1.1.1.23). Genes: hisD (E1750_02235, A0A4P6Y7P2)
  L-histidinol + 2 NAD(+) + H2O = L-histidine + 2 NADH + 3 H(+) [RHEA:20641]
